Organism: Pseudorhodobacter antarcticus. Proteins placed by automatic annotation (unreviewed entries).

Sub-pathway: N-formimidoyl-L-glutamate from L-histidine
Step 1 of 3: histidine ammonia-lyase (EC 4.3.1.3). Genes: hutH (SAMN05216227_10556, A0A1H8MGQ2)
  L-histidine = trans-urocanate + NH4(+) [RHEA:21232]
Step 2 of 3: urocanate hydratase (EC 4.2.1.49). Genes: hutU (SAMN05216227_10555, A0A1H8MGJ5)
  4-imidazolone-5-propanoate = trans-urocanate + H2O [RHEA:13101]
Step 3 of 3: imidazolonepropionase (EC 3.5.2.7). Genes: hutI (SAMN05216227_10557, A0A1H8MGG6)
  4-imidazolone-5-propanoate + H2O = N-formimidoyl-L-glutamate [RHEA:23660]

Pathway: L-histidine degradation into L-glutamate (amino-acid degradation) in Pseudorhodobacter antarcticus.
